D-alanine biosynthesis in Chryseobacterium taiwanense

Class: Amino-acid biosynthesis. Proteins placed by automatic annotation (unreviewed entries).

Sub-pathway: D-alanine from L-alanine
Step 1 of 1: alanine racemase (EC 5.1.1.1). Genes: RM51_15595 (A0A0B4CKN9)
  L-alanine = D-alanine [RHEA:20249]
